Complex: Predicted complex SEC14L3-SEC14L4
Organism: Homo sapiens
Complex Portal accession: CPX-19684

Components:
- SEC14L4 (SEC14-like protein 4, UniProt Q9UDX3)
- SEC14L3 (SEC14-like protein 3, UniProt Q9UDX4)

hu.MAP: huMAP3_05016.1
Evidence: machine learning method evidence used in automatic assertion (ECO:0008004)